DUMP biosynthesis in Thermoproteus tenax Kra 1

Class: Pyrimidine metabolism. Proteins placed by automatic annotation (unreviewed entries).

Sub-pathway: dUMP from dCTP (dUTP route)
Step 1 of 2: dCTP deaminase (EC 3.5.4.13). Genes: dcd (TTX_0677, G4RP41)
  dCTP + H2O + H(+) = dUTP + NH4(+) [RHEA:22680]
